# Cytoskeleton organisation > microfilament network > actin-membrane compartment interaction > NET-type actin-membrane nexus protein families > actin-binding protein (NET4)

Organism: Capsicum annuum
Source: MapMan bin assignment (PLAZA 5.0)

Genes assigned to this bin (2):
- CAN.G572.33
- CAN.G1229.1

Identifier: 20.2.5.1.4
Parent bin: Cytoskeleton organisation > microfilament network > actin-membrane compartment interaction > NET-type actin-membrane nexus protein families
